Pathway: Citrate cycle (TCA cycle) - Georgenia yuyongxinii
KEGG pathway gyu00020
Organism: Georgenia yuyongxinii (Prokaryotes > Bacteria > Actinomycetota > Georgenia)
Projected from a reference pathway through KEGG orthologs, so not all of it need apply to this organism.
Class: Metabolism > Carbohydrate metabolism

Citrate cycle (TCA cycle, Krebs cycle) (module M00009, complete in this genome)
(1) Acetyl-CoA + Oxaloacetate <=> Citrate. Citrate + CoA <=> Acetyl-CoA + H2O + Oxaloacetate (R00351, EC 2.3.3.1). Catalysed by citrate synthase: FE374_01930, FE374_03010, FE374_04655, FE374_16605.
(2) Citrate <=> Isocitrate. Citrate <=> cis-Aconitate + H2O (R01325, EC 4.2.1.3). Catalysed by aconitate hydratase: acnA (FE374_08590), acnA (FE374_13065), FE374_15075. Then: Isocitrate <=> cis-Aconitate + H2O (R01900, EC 4.2.1.3). Catalysed by aconitate hydratase: acnA, FE374_15075. Alternatively: Citrate <=> Isocitrate (R01324, EC 4.2.1.3). Catalysed by aconitate hydratase: acnA, FE374_15075.
(3) Isocitrate => 2-Oxoglutarate. Isocitrate + NADP+ <=> Oxalosuccinate + NADPH + H+ (R01899, EC 1.1.1.42). Catalysed by isocitrate dehydrogenase: FE374_15230. Then: Oxalosuccinate <=> 2-Oxoglutarate + CO2 (R00268, EC 1.1.1.42). Catalysed by isocitrate dehydrogenase: FE374_15230. Alternatively: Isocitrate + NADP+ <=> 2-Oxoglutarate + CO2 + NADPH + H+ (R00267, EC 1.1.1.42). Catalysed by isocitrate dehydrogenase: FE374_15230.
(4) 2-Oxoglutarate + Enzyme N6-(lipoyl)lysine => [Dihydrolipoyllysine-residue succinyltransferase] S-succinyldihydrolipoyllysine. 2-Oxoglutarate + Thiamin diphosphate <=> 3-Carboxy-1-hydroxypropyl-ThPP + CO2 (R00621, EC 1.2.4.2). Catalysed by multifunctional 2-oxoglutarate metabolism enzyme: FE374_13555. Then: 3-Carboxy-1-hydroxypropyl-ThPP + Enzyme N6-(lipoyl)lysine <=> [Dihydrolipoyllysine-residue succinyltransferase] S-succinyldihydrolipoyllysine + Thiamin diphosphate (R03316, EC 1.2.4.2). Catalysed by multifunctional 2-oxoglutarate metabolism enzyme: FE374_13555. Alternatively: 2-Oxoglutarate + Enzyme N6-(lipoyl)lysine <=> [Dihydrolipoyllysine-residue succinyltransferase] S-succinyldihydrolipoyllysine + CO2 (R01700, EC 1.2.4.2). Catalysed by multifunctional 2-oxoglutarate metabolism enzyme: FE374_13555.
(5) [Dihydrolipoyllysine-residue succinyltransferase] S-succinyldihydrolipoyllysine <=> Succinyl-CoA + Enzyme N6-(dihydrolipoyl)lysine. Succinyl-CoA + Enzyme N6-(dihydrolipoyl)lysine <=> CoA + [Dihydrolipoyllysine-residue succinyltransferase] S-succinyldihydrolipoyllysine (R02570, EC 2.3.1.61). Catalysed by multifunctional 2-oxoglutarate metabolism enzyme: FE374_13555.
(6) Enzyme N6-(dihydrolipoyl)lysine <=> Enzyme N6-(lipoyl)lysine. Enzyme N6-(dihydrolipoyl)lysine + NAD+ <=> Enzyme N6-(lipoyl)lysine + NADH + H+ (R07618, EC 1.8.1.4). Catalysed by dihydrolipoyl dehydrogenase: lpdA (FE374_09640), lpdA (FE374_10555).
(7) Succinyl-CoA <=> Succinate. ATP + Succinate + CoA <=> ADP + Orthophosphate + Succinyl-CoA (R00405, EC 6.2.1.5). Catalysed by succinyl-CoA synthetase alpha subunit: sucD (FE374_15305); succinyl-CoA synthetase beta subunit: sucC (FE374_15310).
(8) Succinate <=> Fumarate. Quinone + Succinate <=> Hydroquinone + Fumarate (R02164, EC 1.3.5.1). Catalysed by succinate dehydrogenase flavoprotein subunit: FE374_15525; succinate dehydrogenase iron-sulfur subunit: FE374_15520; succinate dehydrogenase cytochrome b subunit: FE374_15530.
(9) Fumarate <=> (S)-Malate. (S)-Malate <=> Fumarate + H2O (R01082, EC 4.2.1.2). Catalysed by fumarate hydratase, class II: FE374_15420.
(10) (S)-Malate <=> Oxaloacetate. (S)-Malate + NAD+ <=> Oxaloacetate + NADH + H+ (R00342, EC 1.1.1.37). Catalysed by malate dehydrogenase: FE374_15225.

Pyruvate oxidation, pyruvate => acetyl-CoA (module M00307, complete in this genome)
(1) Pyruvate + Thiamin diphosphate => 2-(alpha-Hydroxyethyl)thiamine diphosphate. Pyruvate + Thiamin diphosphate <=> 2-(alpha-Hydroxyethyl)thiamine diphosphate + CO2 (R00014, EC 1.2.4.1). Catalysed by pyruvate dehydrogenase E1 component: aceE (FE374_09485).
(2) 2-(alpha-Hydroxyethyl)thiamine diphosphate + Enzyme N6-(lipoyl)lysine <=> [Dihydrolipoyllysine-residue acetyltransferase] S-acetyldihydrolipoyllysine + Thiamin diphosphate (R03270, EC 1.2.4.1). Catalysed by pyruvate dehydrogenase E1 component: aceE.
(3) [Dihydrolipoyllysine-residue acetyltransferase] S-acetyldihydrolipoyllysine <=> Acetyl-CoA + Enzyme N6-(dihydrolipoyl)lysine. Acetyl-CoA + Enzyme N6-(dihydrolipoyl)lysine <=> CoA + [Dihydrolipoyllysine-residue acetyltransferase] S-acetyldihydrolipoyllysine (R02569, EC 2.3.1.12). Catalysed by pyruvate dehydrogenase E2 component (dihydrolipoyllysine-residue acetyltransferase): sucB (FE374_09635).
Alternative to steps 1-3: Pyruvate => Acetyl-CoA. Pyruvate + CoA + NAD+ <=> Acetyl-CoA + CO2 + NADH + H+ (R00209, EC 1.2.1.104). Catalysed by pyruvate dehydrogenase E1 component: aceE; dihydrolipoyl dehydrogenase: lpdA; pyruvate dehydrogenase E2 component (dihydrolipoyllysine-residue acetyltransferase): sucB. Alternatively: 2 Reduced ferredoxin + Acetyl-CoA + CO2 + 2 H+ <=> 2 Oxidized ferredoxin + Pyruvate + CoA (R01196, EC 1.2.7.1). Catalysed by pyruvate ferredoxin oxidoreductase alpha subunit: porA (FE374_07260); pyruvate ferredoxin oxidoreductase beta subunit: FE374_07265; pyruvate ferredoxin oxidoreductase gamma subunit: FE374_07255.
(4) Enzyme N6-(dihydrolipoyl)lysine <=> Enzyme N6-(lipoyl)lysine. Reaction R07618 (lpdA), as in step 6 of module M00009.

Further reactions
Oxaloacetate => Phosphoenolpyruvate. GTP + Oxaloacetate <=> GDP + Phosphoenolpyruvate + CO2 (R00431, EC 4.1.1.32). Catalysed by phosphoenolpyruvate carboxykinase (GTP): FE374_17205.
Oxaloacetate => Phosphoenolpyruvate. ITP + Oxaloacetate <=> IDP + Phosphoenolpyruvate + CO2 (R00726, EC 4.1.1.32). Catalysed by phosphoenolpyruvate carboxykinase (GTP): FE374_17205.
Pyruvate => Oxaloacetate. ATP + Pyruvate + HCO3- <=> ADP + Orthophosphate + Oxaloacetate (R00344, EC 6.4.1.1). Catalysed by pyruvate carboxylase: FE374_03305.

Modules complete in this genome
Citrate cycle, first carbon oxidation, oxaloacetate => 2-oxoglutarate (M00010)
Citrate cycle, second carbon oxidation, 2-oxoglutarate => oxaloacetate (M00011)
Citrate cycle (TCA cycle, Krebs cycle) (M00009)
Pyruvate oxidation, pyruvate => acetyl-CoA (M00307)
Methylcitrate cycle (M00982)
